AMP biosynthesis via salvage pathway in Geothermobacter hydrogeniphilus

Class: Purine metabolism. Proteins placed by automatic annotation (unreviewed entries).

Sub-pathway: AMP from ADP
Step 1 of 1: adenylate kinase (EC 2.7.4.3). Genes: adk (B5V00_03240, A0A1X0YD81)
  AMP + ATP = 2 ADP [RHEA:12973]

Sub-pathway: AMP from adenine
Step 1 of 1: adenine phosphoribosyltransferase (EC 2.4.2.7). Genes: apt (B5V00_01635, A0A1X0YEM7)
  AMP + diphosphate = 5-phospho-alpha-D-ribose 1-diphosphate + adenine [RHEA:16609]
